A KEGG organism pathway
Organism: Brevibacillus sp. 7WMA2 (Prokaryotes > Bacteria > Bacilli > Brevibacillus)
Projected from a reference pathway through KEGG orthologs, so not all of it need apply to this organism.

Genes
GOP56_00110: 16S ribosomal RNA [K01977]
GOP56_10015: 16S ribosomal RNA [K01977]
GOP56_12015: 16S ribosomal RNA [K01977]
GOP56_12660: 16S ribosomal RNA [K01977]
GOP56_14210: 16S ribosomal RNA [K01977]
GOP56_16025: 16S ribosomal RNA [K01977]
GOP56_16600: 16S ribosomal RNA [K01977]
GOP56_17030: 16S ribosomal RNA [K01977]
GOP56_17780: 16S ribosomal RNA [K01977]
GOP56_18210: 16S ribosomal RNA [K01977]
GOP56_18235: 16S ribosomal RNA [K01977]
GOP56_19675: 16S ribosomal RNA [K01977]
GOP56_00120: 23S ribosomal RNA [K01980]
GOP56_10005: 23S ribosomal RNA [K01980]
GOP56_12005: 23S ribosomal RNA [K01980]
GOP56_12650: 23S ribosomal RNA [K01980]
GOP56_14200: 23S ribosomal RNA [K01980]
GOP56_16035: 23S ribosomal RNA [K01980]
GOP56_16620: 23S ribosomal RNA [K01980]
GOP56_17050: 23S ribosomal RNA [K01980]
GOP56_17790: 23S ribosomal RNA [K01980]
GOP56_18230: 23S ribosomal RNA [K01980]
GOP56_18255: 23S ribosomal RNA [K01980]
GOP56_19685: 23S ribosomal RNA [K01980]
rrf (GOP56_00115): 5S ribosomal RNA [K01985]
rrf (GOP56_10010): 5S ribosomal RNA [K01985]
rrf (GOP56_12010): 5S ribosomal RNA [K01985]
rrf (GOP56_12655): 5S ribosomal RNA [K01985]
rrf (GOP56_14205): 5S ribosomal RNA [K01985]
rrf (GOP56_16030): 5S ribosomal RNA [K01985]
rrf (GOP56_16615): 5S ribosomal RNA [K01985]
rrf (GOP56_17045): 5S ribosomal RNA [K01985]
rrf (GOP56_17785): 5S ribosomal RNA [K01985]
rrf (GOP56_18225): 5S ribosomal RNA [K01985]
rrf (GOP56_18250): 5S ribosomal RNA [K01985]
rrf (GOP56_19680): 5S ribosomal RNA [K01985]
rpsA (GOP56_02255): 30S ribosomal protein S1 [K02945]
rpsB (GOP56_08480): 30S ribosomal protein S2 [K02967]
rpsC (GOP56_16845): 30S ribosomal protein S3 [K02982]
rpsD (GOP56_12170): 30S ribosomal protein S4 [K02986]
rpsE (GOP56_16900): 30S ribosomal protein S5 [K02988]
GOP56_15810: 30S ribosomal protein S6 [K02990]
rpsG (GOP56_16785): 30S ribosomal protein S7 [K02992]
rpsH (GOP56_16885): 30S ribosomal protein S8 [K02994]
rpsI (GOP56_16985): 30S ribosomal protein S9 [K02996]
rpsJ (GOP56_16810): 30S ribosomal protein S10 [K02946]
rpsK (GOP56_16945): 30S ribosomal protein S11 [K02948]
rpsL (GOP56_16780): 30S ribosomal protein S12 [K02950]
rpsM (GOP56_16940): 30S ribosomal protein S13 [K02952]
GOP56_16880: type Z 30S ribosomal protein S14 [K02954]
rpsO (GOP56_08370): 30S ribosomal protein S15 [K02956]
rpsP (GOP56_08795): 30S ribosomal protein S16 [K02959]
rpsQ (GOP56_16860): 30S ribosomal protein S17 [K02961]
rpsR (GOP56_15800): 30S ribosomal protein S18 [K02963]
rpsS (GOP56_16835): 30S ribosomal protein S19 [K02965]
rpsT (GOP56_22670): 30S ribosomal protein S20 [K02968]
GOP56_23210: 30S ribosomal protein S21 [K02970]
rplA (GOP56_16745): 50S ribosomal protein L1 [K02863]
rplB (GOP56_16830): 50S ribosomal protein L2 [K02886]
rplC (GOP56_16815): 50S ribosomal protein L3 [K02906]
rplD (GOP56_16820): 50S ribosomal protein L4 [K02926]
rplE (GOP56_16875): 50S ribosomal protein L5 [K02931]
rplF (GOP56_16890): 50S ribosomal protein L6 [K02933]
GOP56_16775: 50S ribosomal protein L7ae-like protein [K07590]
rplI (GOP56_15785): 50S ribosomal protein L9 [K02939]
GOP56_16750: 50S ribosomal protein L10 [K02864]
rplK (GOP56_16740): 50S ribosomal protein L11 [K02867]
rplL (GOP56_16755): 50S ribosomal protein L7/L12 [K02935]
rplM (GOP56_16980): 50S ribosomal protein L13 [K02871]
rplN (GOP56_16865): 50S ribosomal protein L14 [K02874]
rplO (GOP56_16910): 50S ribosomal protein L15 [K02876]
rplP (GOP56_16850): 50S ribosomal protein L16 [K02878]
rplQ (GOP56_16955): 50S ribosomal protein L17 [K02879]
rplR (GOP56_16895): 50S ribosomal protein L18 [K02881]
rplS (GOP56_08770): 50S ribosomal protein L19 [K02884]
rplT (GOP56_21400): 50S ribosomal protein L20 [K02887]
rplU (GOP56_22145): 50S ribosomal protein L21 [K02888]
rplV (GOP56_16840): 50S ribosomal protein L22 [K02890]
rplW (GOP56_16825): 50S ribosomal protein L23 [K02892]
rplX (GOP56_16870): 50S ribosomal protein L24 [K02895]
GOP56_16290: 50S ribosomal protein L25 [K02897]
rpmA (GOP56_22155): 50S ribosomal protein L27 [K02899]
GOP56_09115: 50S ribosomal protein L28 [K02902]
rpmC (GOP56_16855): 50S ribosomal protein L29 [K02904]
rpmD (GOP56_16905): 50S ribosomal protein L30 [K02907]
rpmE (GOP56_14850): 50S ribosomal protein L31 [K02909]
rpmF (GOP56_08860): 50S ribosomal protein L32 [K02911]
rpmG (GOP56_16725): 50S ribosomal protein L33 [K02913]
rpmG (GOP56_17315): 50S ribosomal protein L33 [K02913]
rpmH (GOP56_15910): 50S ribosomal protein L34 [K02914]
rpmI (GOP56_21395): 50S ribosomal protein L35 [K02916]
rpmJ (GOP56_16935): 50S ribosomal protein L36 [K02919]

Name of this pathway: Ribosome - Brevibacillus sp. 7WMA2
KEGG pathway brw03010
Class: Genetic Information Processing > Translation
